EMBL GEMs Corynebacterium fournierii Marseille P2948: Pentose phosphate pathway
Organism: Corynebacterium fournierii Marseille P2948
7 reactions and 6 genes.
The model file names no subsystems; reactions are grouped by the subsystem or pathway that their identifiers have in BiGG, VMH, KEGG or MetaCyc, so a group may be only a fragment of its pathway.

1. Glucose 6-phosphate dehydrogenase, EC 1.1.1.49
   D-Glucose 6-phosphate + Nicotinamide adenine dinucleotide phosphate <-> 6-phospho-D-glucono-1,5-lactone + H+ + Nicotinamide adenine dinucleotide phosphate - reduced  (cytosol)
   Genes: WP_085958014.1

2. 6-phosphogluconolactonase, EC 3.1.1.31
   6-phospho-D-glucono-1,5-lactone + H2O -> 6-Phospho-D-gluconate + H+  (cytosol)
   Genes: WP_085958016.1

3. Phosphogluconate dehydrogenase, EC 1.1.1.44
   6-Phospho-D-gluconate + Nicotinamide adenine dinucleotide phosphate -> CO2 + Nicotinamide adenine dinucleotide phosphate - reduced + D-Ribulose 5-phosphate  (cytosol)
   Genes: WP_085957952.1

4. Ribose-5-phosphate isomerase, EC 5.3.1.6
   Alpha-D-Ribose 5-phosphate <-> D-Ribulose 5-phosphate  (cytosol)
   Genes: WP_085956728.1

5. Transketolase, EC 2.2.1.1
   Alpha-D-Ribose 5-phosphate + D-Xylulose 5-phosphate <-> Glyceraldehyde 3-phosphate + Sedoheptulose 7-phosphate  (cytosol)
   Genes: WP_085958487.1

6. Transaldolase, EC 2.2.1.2
   Glyceraldehyde 3-phosphate + Sedoheptulose 7-phosphate <-> D-Erythrose 4-phosphate + D-Fructose 6-phosphate  (cytosol)
   Genes: WP_085958013.1

7. Transketolase, EC 2.2.1.1
   D-Erythrose 4-phosphate + D-Xylulose 5-phosphate <-> D-Fructose 6-phosphate + Glyceraldehyde 3-phosphate  (cytosol)
   Genes: WP_085958487.1

Genes: WP_085958014.1, WP_085957952.1, WP_085958016.1, WP_085956728.1, WP_085958013.1, WP_085958487.1